Organism: Phaeodactylum tricornutum CCAP 1055/1. Proteins placed by automatic annotation (unreviewed entries).

Sub-pathway: S-adenosyl-L-methionine from L-methionine
Step 1 of 1: methionine adenosyltransferase (EC 2.5.1.6). Genes: PHATRDRAFT_bd913 (B7S466)
  L-methionine + ATP + H2O = S-adenosyl-L-methionine + phosphate + diphosphate [RHEA:21080]

Pathway: S-adenosyl-L-methionine biosynthesis (amino-acid biosynthesis) in Phaeodactylum tricornutum CCAP 1055/1.
